# Fructose and mannose metabolism - Mycolicibacterium grossiae
KEGG pathway mgro00051
Organism: Mycolicibacterium grossiae (Prokaryotes > Bacteria > Actinomycetota > Mycolicibacterium)
Genes are placed on KEGG's reference pathway by orthology. The organism may not use every step.
Class: Metabolism > Carbohydrate metabolism

## GDP-Man biosynthesis, Fru-6P => GDP-Man (module M01000, complete in this genome)
(1) D-Fructose 6-phosphate <=> D-Mannose 6-phosphate. D-Mannose 6-phosphate <=> D-Fructose 6-phosphate (R00772, EC 5.3.1.8). Catalysed by mannose-6-phosphate isomerase: manA (FZ046_13225).
(2) D-Mannose 6-phosphate <=> D-Mannose 1-phosphate (R01818, EC 5.4.2.8). Catalysed by phosphomannomutase: FZ046_12350, FZ046_13215.
(3) D-Mannose 1-phosphate => GDP-mannose. GTP + D-Mannose 1-phosphate <=> Diphosphate + GDP-mannose (R00885, EC 2.7.7.13). Catalysed by mannose-1-phosphate guanylyltransferase: FZ046_13175.

## Further reactions
* GDP-mannose => GDP-4-dehydro-6-deoxy-D-mannose. GDP-mannose <=> GDP-4-dehydro-6-deoxy-D-mannose + H2O (R00888, EC 4.2.1.47). Catalysed by GDPmannose 4,6-dehydratase: FZ046_13025.
* D-Fructose => D-Fructose 6-phosphate. ATP + D-Fructose <=> ADP + D-Fructose 6-phosphate (R00760, EC 2.7.1.4). Catalysed by fructokinase: FZ046_00790.
* D-Fructose 6-phosphate => D-Fructose 1,6-bisphosphate. ATP + D-Fructose 6-phosphate <=> ADP + D-Fructose 1,6-bisphosphate (R00756, EC 2.7.1.11). Catalysed by ATP-dependent phosphofructokinase / diphosphate-dependent phosphofructokinase: FZ046_15645.
* D-Fructose 1,6-bisphosphate => D-Fructose 6-phosphate. D-Fructose 1,6-bisphosphate + H2O <=> D-Fructose 6-phosphate + Orthophosphate (R00762, EC 3.1.3.11). Catalysed by fructose-1,6-bisphosphatase II: glpX (FZ046_26430).
* D-Fructose 6-phosphate <=> D-Fructose 1,6-bisphosphate. Diphosphate + D-Fructose 6-phosphate <=> Orthophosphate + D-Fructose 1,6-bisphosphate (R00764, EC 2.7.1.90). Catalysed by ATP-dependent phosphofructokinase / diphosphate-dependent phosphofructokinase: FZ046_15645.
* D-Fructose 1,6-bisphosphate <=> D-Glyceraldehyde 3-phosphate. D-Fructose 1,6-bisphosphate <=> Glycerone phosphate + D-Glyceraldehyde 3-phosphate (R01068, EC 4.1.2.13). Catalysed by fructose-bisphosphate aldolase, class II: FZ046_03945, fbaA (FZ046_08960).
* D-Glyceraldehyde 3-phosphate <=> Glycerone phosphate (R01015, EC 5.3.1.1). Catalysed by triosephosphate isomerase (TIM): FZ046_18305.
* D-Fructose 1-phosphate <=> Glycerone phosphate + D-Glyceraldehyde (R02568, EC 4.1.2.13). Catalysed by fructose-bisphosphate aldolase, class II: FZ046_03945, fbaA.
* D-Fructose 1-phosphate => D-Fructose 1,6-bisphosphate. ATP + D-Fructose 1-phosphate <=> ADP + D-Fructose 1,6-bisphosphate (R13203, EC 2.7.1.56). Catalysed by 1-phosphofructokinase: FZ046_05630.
* D-Fructose => D-Fructose 1-phosphate. Protein N(pi)-phospho-L-histidine + D-Fructose <=> Protein histidine + D-Fructose 1-phosphate (R03232, EC 2.7.1.202). Catalysed by fructose PTS system EIIBC or EIIC component: FZ046_05635.
* 1,4-beta-D-Mannan => D-Mannose. 1,4-beta-D-Mannan + (n-1) H2O <=> n D-Mannose (R01332, EC 3.2.1.78). Catalysed by mannan endo-1,4-beta-mannosidase: FZ046_08645; mannan endo-1,4-beta-mannosidase: FZ046_25050.
* L-Rhamnose <=> L-Rhamnulose (R02437, EC 5.3.1.14). Catalysed by L-rhamnose isomerase / sugar isomerase: rhaI (FZ046_20010).
* L-Rhamnulose => L-Rhamnulose 1-phosphate. ATP + L-Rhamnulose <=> ADP + L-Rhamnulose 1-phosphate (R03014, EC 2.7.1.5). Catalysed by rhamnulokinase: FZ046_20020.
* D-Sorbitol <=> D-Fructose. D-Sorbitol + NAD+ <=> D-Fructose + NADH + H+ (R00875, EC 1.1.1.14). Catalysed by L-iditol 2-dehydrogenase: FZ046_20060.
* L-Fuculose 1-phosphate => (S)-Lactaldehyde + Glycerone phosphate. L-Fuculose 1-phosphate <=> Glycerone phosphate + (S)-Lactaldehyde (R02262, EC 4.1.2.17). Catalysed by L-fuculose-phosphate aldolase: FZ046_06850.
* D-Allose 6-phosphate <=> D-Allulose 6-phosphate (R09030, EC 5.3.1.6). Catalysed by ribose 5-phosphate isomerase B: FZ046_21410, FZ046_23710.
* Mannitol <=> D-Fructose. Mannitol + NAD+ <=> D-Fructose + NADH + H+ (R00868, EC 1.1.1.67). Catalysed by mannitol 2-dehydrogenase: FZ046_00785.

## Compounds on the reference map, across all species
D-Fructose 6-phosphate; D-Fructose; GDP-mannose; Glycerone phosphate; D-Glyceraldehyde 3-phosphate; D-Mannose; (S)-Lactate; L-Sorbose; alpha-D-Glucose; D-Mannose 6-phosphate; GDP-L-fucose; D-Fructose 1,6-bisphosphate; Mannitol; (S)-Lactaldehyde; Mannan; L-Rhamnose; D-Glyceraldehyde; D-Mannose 1-phosphate; D-Mannitol 1-phosphate; beta-D-Fructose 2,6-bisphosphate; D-Sorbitol; L-Rhamnulose; GDP-D-mannuronate; L-Fucose; D-Fructose 1-phosphate; Sorbitol 6-phosphate; L-Fuculose 1-phosphate; L-Rhamnulose 1-phosphate; GDP-4-dehydro-6-deoxy-D-mannose; Fructan; D-Allose; L-Fuconate; L-Fuculose; (Alginate)n; L-Rhamnonate; L-Rhamnofuranose; 1,4-beta-D-Mannan; Sorbose 1-phosphate; D-Allose 6-phosphate; GDP-6-deoxy-D-talose; L-Fucose 1-phosphate; L-Rhamnono-1,4-lactone; GDP-6-deoxy-D-mannose; beta-D-Fructose 2-phosphate; 2-Dehydro-3-deoxy-L-fuconate; 2-Dehydro-3-deoxy-L-rhamnonate; (beta-D-Mannuronate)n; Oligouronide with 4-deoxy-alpha-L-erythro-hex-4-enopyranuronosyl group; ADP-mannose; 2-(alpha-D-Mannosyl)-3-phosphoglycerate; 2-O-(alpha-D-Mannosyl)-D-glycerate; L-Fucono-1,5-lactone; D-Allulose 6-phosphate; 2,4-Diketo-3-deoxy-L-fuconate; beta-L-Fucopyranose

## Modules complete in this genome
* GDP-Man biosynthesis, Fru-6P => GDP-Man (M01000)

## Related pathways
* Glycolysis / Gluconeogenesis; Galactose metabolism; Ascorbate and aldarate metabolism; Amino sugar and nucleotide sugar metabolism; Pyruvate metabolism
